A KEGG organism pathway
Organism: Sulfurimonas autotrophica (Prokaryotes > Bacteria > Campylobacterota > Sulfurimonas)
Genes are placed on KEGG's reference pathway by orthology. The organism may not use every step.

## Reaction sequence 1 (genes listed for only part of it)
1) Acetyl-CoA => Pyruvate. 2 Reduced ferredoxin + Acetyl-CoA + CO2 + 2 H+ <=> 2 Oxidized ferredoxin + Pyruvate + CoA (R01196, EC 1.2.7.1, 1.2.7.11). Catalysed by pyruvate ferredoxin oxidoreductase alpha subunit: Saut_1940; pyruvate ferredoxin oxidoreductase beta subunit: Saut_1939; pyruvate ferredoxin oxidoreductase delta subunit: Saut_1941; 2-oxoglutarate/2-oxoacid ferredoxin oxidoreductase subunit alpha: Saut_1119; 2-oxoglutarate/2-oxoacid ferredoxin oxidoreductase subunit beta: Saut_1120. Alternatively: Pyruvate + CoA + Oxidized flavodoxin <=> Acetyl-CoA + CO2 + Reduced flavodoxin (R10866, EC 1.2.8.1). Catalysed by pyruvate synthase (flavodoxin) subunit B: Saut_1939; pyruvate synthase (flavodoxin) subunit D: Saut_1941.
2) Pyruvate => Phosphoenolpyruvate. ATP + Pyruvate + H2O <=> AMP + Phosphoenolpyruvate + Orthophosphate (R00199, EC 2.7.9.2). Catalysed by pyruvate, water dikinase: Saut_0461.
3) Phosphoenolpyruvate => Oxaloacetate. Reaction R00345. No gene is listed for this step.
* Alternative to steps 2-3: Pyruvate => Oxaloacetate. ATP + Pyruvate + HCO3- <=> ADP + Orthophosphate + Oxaloacetate (R00344, EC 6.4.1.1). Catalysed by pyruvate carboxylase subunit A: Saut_1402; pyruvate carboxylase subunit B: Saut_1375.
4) Oxaloacetate => (S)-Malate. (S)-Malate + NAD+ <=> Oxaloacetate + NADH + H+ (R00342, EC 1.1.1.37). Catalysed by malate dehydrogenase: Saut_1114.
5) (S)-Malate <=> Fumarate. (S)-Malate <=> Fumarate + H2O (R01082, EC 4.2.1.2). Catalysed by fumarate hydratase, class II: Saut_1115.
6) Fumarate <=> Succinate. Quinone + Succinate <=> Hydroquinone + Fumarate (R02164, EC 1.3.5.1). Catalysed by succinate dehydrogenase flavoprotein subunit: Saut_1256; succinate dehydrogenase iron-sulfur subunit: Saut_1257; succinate dehydrogenase cytochrome b subunit: Saut_1258.
7) Succinate => Succinyl-CoA. ATP + Succinate + CoA <=> ADP + Orthophosphate + Succinyl-CoA (R00405, EC 6.2.1.5). Catalysed by succinyl-CoA synthetase alpha subunit: Saut_1117; succinyl-CoA synthetase beta subunit: Saut_1116.
8) Succinyl-CoA => 2-Oxoglutarate. 2 Reduced ferredoxin + Succinyl-CoA + CO2 + 2 H+ <=> 2 Oxidized ferredoxin + 2-Oxoglutarate + CoA (R01197, EC 1.2.7.11, 1.2.7.3). Catalysed by 2-oxoglutarate/2-oxoacid ferredoxin oxidoreductase subunit alpha: Saut_1119; 2-oxoglutarate/2-oxoacid ferredoxin oxidoreductase subunit beta: Saut_1120; 2-oxoglutarate ferredoxin oxidoreductase subunit delta: Saut_1118; 2-oxoglutarate ferredoxin oxidoreductase subunit gamma: Saut_1121.
9) 2-Oxoglutarate => Isocitrate. Isocitrate + NADP+ <=> 2-Oxoglutarate + CO2 + NADPH + H+ (R00267, EC 1.1.1.42). Catalysed by isocitrate dehydrogenase: Saut_1113.
10) Isocitrate => cis-Aconitate. Isocitrate <=> cis-Aconitate + H2O (R01900, EC 4.2.1.3). Catalysed by aconitate hydratase 2 / 2-methylisocitrate dehydratase: Saut_1107.
11) cis-Aconitate => Citrate. Citrate <=> cis-Aconitate + H2O (R01325, EC 4.2.1.3). Catalysed by aconitate hydratase 2 / 2-methylisocitrate dehydratase: Saut_1107.
12) Citrate => (3S)-Citryl-CoA. Reaction R01322. No gene is listed for this step.
13) (3S)-Citryl-CoA => Oxaloacetate + Acetyl-CoA. Reaction R00354. No gene is listed for this step.
* Alternative to steps 12-13: Citrate => Acetyl-CoA. ATP + Citrate + CoA <=> ADP + Orthophosphate + Acetyl-CoA + Oxaloacetate (R00352, EC 2.3.3.8). Catalysed by ATP-citrate lyase alpha-subunit: Saut_1577; ATP-citrate lyase beta-subunit: Saut_1578.

## Reaction sequence 2
1) Acetyl-CoA <=> Acetyl phosphate. Acetyl-CoA + Orthophosphate <=> CoA + Acetyl phosphate (R00230, EC 2.3.1.8). Catalysed by phosphate acetyltransferase: Saut_0643.
2) Acetyl phosphate <=> Acetate. ATP + Acetate <=> ADP + Acetyl phosphate (R00315, EC 2.7.2.1). Catalysed by acetate kinase: Saut_0644.

## Further reactions
* Acetyl-CoA => Malonyl-CoA. ATP + Acetyl-CoA + HCO3- <=> ADP + Orthophosphate + Malonyl-CoA (R00742, EC 6.4.1.2). Catalysed by acetyl-CoA carboxylase carboxyl transferase subunit alpha: Saut_0569; acetyl-CoA carboxylase carboxyl transferase subunit beta: Saut_1051.
* CO2 => Formate. Formate + NADP+ <=> CO2 + NADPH + H+ (R00134, EC 1.17.1.10). Catalysed by formate dehydrogenase (NADP+) beta subunit: Saut_1830.
* 10-Formyltetrahydrofolate => 5,10-Methenyltetrahydrofolate. 5,10-Methenyltetrahydrofolate + H2O <=> 10-Formyltetrahydrofolate + H+ (R01655, EC 3.5.4.9). Catalysed by methylenetetrahydrofolate dehydrogenase (NADP+) / methenyltetrahydrofolate cyclohydrolase: 5 (Saut_1226).
* 5,10-Methenyltetrahydrofolate => 5,10-Methylenetetrahydrofolate. 5,10-Methylenetetrahydrofolate + NADP+ <=> 5,10-Methenyltetrahydrofolate + NADPH (R01220, EC 1.5.1.5). Catalysed by methylenetetrahydrofolate dehydrogenase (NADP+) / methenyltetrahydrofolate cyclohydrolase: 5.
* Acetate => Acetyl-CoA. ATP + Acetate + CoA <=> AMP + Diphosphate + Acetyl-CoA (R00235, EC 6.2.1.1). Catalysed by acetyl-CoA synthetase: Saut_0556, Saut_1471.

## Compounds on the reference map, across all species
CO2; Pyruvate; Acetyl-CoA; 2-Oxoglutarate; Acetate; Oxaloacetate; Succinate; Glyoxylate; Formate; Phosphoenolpyruvate; Malonyl-CoA; Succinyl-CoA; Propanoyl-CoA; Tetrahydrofolate; Fumarate; 5,10-Methylenetetrahydrofolate; (S)-Malate; Citrate; 3-Oxopropanoate; Acetyl phosphate; Succinate semialdehyde; 10-Formyltetrahydrofolate; CO; HCO3-; Isocitrate; Acetoacetyl-CoA; cis-Aconitate; 5-Methyltetrahydrofolate; 5,10-Methenyltetrahydrofolate; (3S)-Citryl-CoA; (S)-Methylmalonyl-CoA; Crotonoyl-CoA; Propenoyl-CoA; 4-Hydroxybutanoic acid; (3S)-Citramalyl-CoA; 3-Hydroxypropanoate; (S)-3-Hydroxybutanoyl-CoA; (R)-Methylmalonyl-CoA; L-Malyl-CoA; 3-Hydroxypropionyl-CoA; L-erythro-3-Methylmalyl-CoA; 2-Methylfumaryl-CoA; 4-Hydroxybutyryl-CoA; 3-Methylfumaryl-CoA

This pathway is Carbon fixation pathways in prokaryotes - Sulfurimonas autotrophica.
KEGG pathway sua00720
Class: Metabolism > Energy metabolism

Carbon fixation is an important pathway for autotrophs living in various environments. Plants and cyanobacteria fix CO2 as organic compounds using solar energy mainly by the reductive pentose phosphate cycle (also called Calvin cycle, Calvin-Benson cycle, or Calvin-Benson-Bassham cycle). There are, at least, five additional carbon fixation pathways known to exist in autotrophic bacteria and archaea, which differ in reducing compounds, energy source, and oxygen sensitivity of enzymes. (i) The reductive citric acid cycle (Arnon-Buchanan cycle) is found in microaerophiles and anaerobes, such as green sulfur bacteria. In one complete turn of this cycle, four molecules of CO2 are fixed by the enzymes that are sensitive to oxygen, resulting in the production of one molecule of oxaloacetate, which is itself an intermediate of the cycle. (ii) The reductive acetyl-CoA pathway (Wood-Ljungdahl pathway) is found in strictly anaerobic bacteria and archaea (Proteobacteria, Planctomycetes, Spirochaetes, and Euryarchaeota), some of which are methane-forming. A bifunctional enzyme, carbon monoxide dehydrogenase/acetyl-CoA synthase, catalyzes the reactions from CO2 to CO and from CO2 to a methyl group, and then to generate acetyl-CoA. (iii) The 3-hydroxypropionate bicycle is found in some green non-sulphur bacteria of the family Chloroflexaceae. In one complete turn of this bicycle, three molecules of bicarbonate are converted into one molecule of pyruvate. In addition, this bicycle provides the secondary benefit of useful intermediates for biosynthesis: acetyl-CoA, glyoxylate, and succinyl-CoA. (iv) The hydroxypropionate-hydroxybutyrate cycle is found in aerobic Crenarchaeota, Acidianus, Metallosphaera, and Sulfolobales. Some of the intermediates and the carboxylation reactions are the same as in the 3-hydroxypropionate bicycle. One complete turn of this cycle generates two molecules of acetyl-CoA, one of which is reutilized in the the cycle and the other is removed for cell material biosynthesis. (v) The dicarboxylate-hydroxybutyrate cycle was named after its intermediates: succinate (a kind of dicarboxylate) and hydroxybutyrate. This cycle has been found only in Ignicoccus hospitals, a strictly anaerobic hyperthermophilic archaea. Recent genome study suggests that this cycle may exist in Desulfurococcales (to which Ignicoccus belongs) and Thermoproteales (a taxon close to the origin of archaea). The first half of the cycle, from acetyl-CoA to succinate-CoA, corresponds to the reductive citric acid cycle and the latter half of the cycle, from succinate-CoA to two molecules of acetyl-CoA, corresponds to the hydroxypropionate-hydroxybutyrate cycle.

## Modules complete in this genome
* Reductive citrate cycle (Arnon-Buchanan cycle) (M00173)
* Phosphate acetyltransferase-acetate kinase pathway, acetyl-CoA => acetate (M00579)

## Related pathways
* Carbon fixation by Calvin cycle
